Organism: Desulfoluna butyratoxydans. Proteins placed by automatic annotation (unreviewed entries).

Sub-pathway: 5-amino-1-(5-phospho-D-ribosyl)imidazole-4-carboxamide from 5-amino-1-(5-phospho-D-ribosyl)imidazole-4-carboxylate
Step 1 of 2: phosphoribosylaminoimidazolesuccinocarboxamide synthase (EC 6.3.2.6). Genes: purC (MSL71_43570, A0A4U8YT30)
  5-amino-1-(5-phospho-D-ribosyl)imidazole-4-carboxylate + L-aspartate + ATP = (2S)-2-[5-amino-1-(5-phospho-beta-D-ribosyl)imidazole-4-carboxamido]succinate + ADP + phosphate + 2 H(+) [RHEA:22628]
Step 2 of 2: adenylosuccinate lyase (EC 4.3.2.2). Genes: MSL71_38820 (A0A4U8YSA2)
  N(6)-(1,2-dicarboxyethyl)-AMP = fumarate + AMP [RHEA:16853]
  (2S)-2-[5-amino-1-(5-phospho-beta-D-ribosyl)imidazole-4-carboxamido]succinate = 5-amino-1-(5-phospho-beta-D-ribosyl)imidazole-4-carboxamide + fumarate [RHEA:23920]

Sub-pathway: N(1)-(5-phospho-D-ribosyl)glycinamide from 5-phospho-alpha-D-ribose 1-diphosphate
Step 1 of 2: amidophosphoribosyltransferase (EC 2.4.2.14). Genes: purF (MSL71_3730, A0A4U8YMD7)
  5-phospho-beta-D-ribosylamine + L-glutamate + diphosphate = 5-phospho-alpha-D-ribose 1-diphosphate + L-glutamine + H2O [RHEA:14905]
Step 2 of 2: phosphoribosylamine--glycine ligase (EC 6.3.4.13); 5-(carboxyamino)imidazole ribonucleotide mutase (EC 5.4.99.18). Genes: purD (MSL71_1120, A0A4U8YLS0)
  5-phospho-beta-D-ribosylamine + glycine + ATP = N(1)-(5-phospho-beta-D-ribosyl)glycinamide + ADP + phosphate + H(+) [RHEA:17453]
  5-carboxyamino-1-(5-phospho-D-ribosyl)imidazole + H(+) = 5-amino-1-(5-phospho-D-ribosyl)imidazole-4-carboxylate [RHEA:13193]

Sub-pathway: N(2)-formyl-N(1)-(5-phospho-D-ribosyl)glycinamide from N(1)-(5-phospho-D-ribosyl)glycinamide (10-formyl THF route)
Step 1 of 1: phosphoribosylglycinamide formyltransferase 1 (EC 2.1.2.2). Genes: purN (MSL71_9830, A0A4U8YI63)
  N(1)-(5-phospho-beta-D-ribosyl)glycinamide + (6R)-10-formyltetrahydrofolate = N(2)-formyl-N(1)-(5-phospho-beta-D-ribosyl)glycinamide + (6S)-5,6,7,8-tetrahydrofolate + H(+) [RHEA:15053]

Sub-pathway: 5-amino-1-(5-phospho-D-ribosyl)imidazole from N(2)-formyl-N(1)-(5-phospho-D-ribosyl)glycinamide
Step 2 of 2: phosphoribosylformylglycinamidine cyclo-ligase (EC 6.3.3.1). Genes: purM (MSL71_3740, A0A4U8YNG6), purM (MSL71_47340, A0A4V6IM11)
  2-formamido-N(1)-(5-O-phospho-beta-D-ribosyl)acetamidine + ATP = 5-amino-1-(5-phospho-beta-D-ribosyl)imidazole + ADP + phosphate + H(+) [RHEA:23032]

Pathway: IMP biosynthesis via de novo pathway (purine metabolism) in Desulfoluna butyratoxydans.
